One subsystem of EMBL GEMs Nitrolancea hollandica Lb, a genome-scale metabolic model of Nitrolancea hollandica Lb: 30 reactions and 9 genes.
The model file names no subsystems; reactions are grouped by the subsystem or pathway that their identifiers have in BiGG, VMH, KEGG or MetaCyc, so a group may be only a fragment of its pathway.

- 3-Oxooctadecanoyl-CoA + CoA <=> Acetyl-CoA + Palmitoyl-CoA (n-C16:0CoA) in the cytosol. Acetyl-CoA acyltransferase (hexadecanoyl-CoA), (r), no gene assigned.
- Acetyl-CoA + Hexanoyl-CoA (n-C6:0CoA) <=> 3-Oxooctanoyl-CoA + CoA in the cytosol. Acetyl-CoA C-acyltransferase (hexanoyl-CoA) (r) (EC 2.3.1.9), no gene assigned.
- 3-Oxooctanoyl-CoA + H+ + NADH <=> (S)-3-Hydroxyoctanoyl-CoA + NAD+ in the cytosol. 3-hydroxyacyl-CoA dehydrogenase (3-oxooctanoyl-CoA) (EC 1.1.1.35), no gene assigned.
- (S)-3-Hydroxyoctanoyl-CoA <=> H2O + Trans-Oct-2-enoyl-CoA in the cytosol. 3-hydroxyacyl-CoA dehydratase (3-hydroxyoctanoyl-CoA) (EC 4.2.1.74), encoded by WP_008478853.1.
- FAD + Octanoyl-CoA (n-C8:0CoA) <=> FADH2 + Trans-Oct-2-enoyl-CoA in the cytosol. Acyl-CoA dehydrogenase (octanoyl-CoA) (EC 1.3.99.3), no gene assigned.
- Acetyl-CoA + ATP + Bicarbonate => ADP + H+ + Malonyl-CoA + Phosphate in the cytosol. Acetyl-CoA carboxylase (EC 6.4.1.2), no gene assigned.
- Acyl carrier protein + Malonyl-CoA <=> CoA + Malonyl-[acyl-carrier protein] in the cytosol. Malonyl-CoA-ACP transacylase (EC 2.3.1.86), encoded by WP_008477545.1 and WP_008479994.1.
- Acetyl-ACP + H+ + Malonyl-[acyl-carrier protein] => Acyl carrier protein + Acetoacetyl-ACP + CO2 in the cytosol. Beta-ketoacyl-ACP synthase (EC 2.3.1.86), encoded by WP_008474714.1 or WP_008477553.1 or WP_008479995.1 or WP_083856710.1 or (WP_008474714.1 and WP_008477553.1).
- Acyl carrier protein + Acetyl-CoA <=> Acetyl-ACP + CoA in the cytosol. Acetyl-CoA ACP transacylase (EC 2.3.1.86), encoded by WP_008474714.1 or WP_008477553.1.
- Acetyl-CoA + H+ + Malonyl-[acyl-carrier protein] => Acetoacetyl-ACP + CO2 + CoA in the cytosol. Beta-ketoacyl-ACP synthase (2) (EC 2.3.1.180), encoded by WP_008474714.1 or WP_008477553.1 or (WP_008474714.1 and WP_008477553.1).
- Dodecanoyl-ACP (n-C12:0ACP) + 2 H+ + Malonyl-[acyl-carrier protein] + NADPH => (R)-3-Hydroxytetradecanoyl-[acyl-carrier protein] + Acyl carrier protein + CO2 + NADP+ in the cytosol. 3-hydroxy-myristoyl-ACP synthesis, encoded by (WP_008474714.1 and WP_008477551.1 and WP_008477553.1) or (WP_008474714.1 and WP_008477553.1 and WP_008479285.1).
- H+ + Malonyl-[acyl-carrier protein] => Acetyl-ACP + CO2 in the cytosol. Malonyl-ACP decarboxylase (EC 4.1.1.87), encoded by WP_008474714.1 or WP_008477553.1.
- Butanoyl-CoA + FAD <=> Crotonoyl-CoA + FADH2 in the cytosol. Acyl-CoA dehydrogenase (butanoyl-CoA) (EC 1.3.99.3), no gene assigned.
- (S)-3-Hydroxybutanoyl-CoA <=> Crotonoyl-CoA + H2O in the cytosol. 3-hydroxyacyl-CoA dehydratase (3-hydroxybutanoyl-CoA) (EC 4.2.1.55), encoded by WP_008478853.1.
- FAD + Hexanoyl-CoA (n-C6:0CoA) <=> FADH2 + Trans-Hex-2-enoyl-CoA in the cytosol. Acyl-CoA dehydrogenase (hexanoyl-CoA) (EC 1.3.99.3), no gene assigned.
- (S)-3-Hydroxyhexanoyl-CoA <=> H2O + Trans-Hex-2-enoyl-CoA in the cytosol. 3-hydroxyacyl-CoA dehydratase (3-hydroxyhexanoyl-CoA) (EC 4.2.1.74), encoded by WP_008478853.1.
- FAD + Tetradecanoyl-CoA (n-C14:0CoA) <=> FADH2 + Trans-Tetradec-2-enoyl-CoA in the cytosol. Acyl-CoA dehydrogenase (tetradecanoyl-CoA) (EC 1.3.99.3), no gene assigned.
- Tetradecenoyl-CoA (n-C14:1CoA) <=> Trans-Tetradec-2-enoyl-CoA in the cytosol. 3-cis-2-trans-enoyl-CoA isomerase (EC 5.3.3.8), encoded by WP_008478853.1.
- (S)-3-Hydroxytetradecanoyl-CoA <=> H2O + Trans-Tetradec-2-enoyl-CoA in the cytosol. 3-hydroxyacyl-CoA dehydratase (3-hydroxytetradecanoyl-CoA) (EC 4.2.1.74), encoded by WP_008478853.1.
- Hexadecenoyl-CoA (n-C16:1CoA) <=> Trans-Hexadec-2-enoyl-CoA in the cytosol. 3-cis-2-trans-enoyl-CoA isomerase (EC 5.3.3.8), encoded by WP_008478853.1.
- (S)-3-Hydroxyhexadecanoyl-CoA <=> H2O + Trans-Hexadec-2-enoyl-CoA in the cytosol. 3-hydroxyacyl-CoA dehydratase (3-hydroxyhexadecanoyl-CoA) (EC 4.2.1.74), encoded by WP_008478853.1.
- Octadecenoyl-CoA (n-C18:1CoA) <=> Trans-Octadec-2-enoyl-CoA in the cytosol. 3-cis-2-trans-enoyl-CoA isomerase (EC 5.3.3.8), encoded by WP_008478853.1.
- (S)-3-Hydroxyoctadecanoyl-CoA <=> H2O + Trans-Octadec-2-enoyl-CoA in the cytosol. 3-hydroxyacyl-CoA dehydratase (3-hydroxyoctadecanoyl-CoA) (EC 4.2.1.134), encoded by WP_008478853.1.
- Acetoacetyl-CoA + H+ + NADH <=> (S)-3-Hydroxybutanoyl-CoA + NAD+ in the cytosol. 3-hydroxyacyl-CoA dehydrogenase (acetoacetyl-CoA) (EC 1.1.1.35), no gene assigned.
- 3-Oxohexanoyl-CoA + H+ + NADH <=> (S)-3-Hydroxyhexanoyl-CoA + NAD+ in the cytosol. 3-hydroxyacyl-CoA dehydrogenase (3-oxohexanoyl-CoA) (EC 1.1.1.35), no gene assigned.
- 3-Oxodecanoyl-CoA + H+ + NADH <=> (S)-3-Hydroxydecanoyl-CoA + NAD+ in the cytosol. 3-hydroxyacyl-CoA dehydrogenase (3-oxodecanoyl-CoA) (EC 1.1.1.35), no gene assigned.
- (S)-3-Hydroxydecanoyl-CoA <=> Trans-Dec-2-enoyl-CoA + H2O in the cytosol. 3-hydroxyacyl-CoA dehydratase (3-hydroxydecanoyl-CoA) (EC 4.2.1.74), encoded by WP_008478853.1.
- 3-Oxotetradecanoyl-CoA + H+ + NADH <=> (S)-3-Hydroxytetradecanoyl-CoA + NAD+ in the cytosol. 3-hydroxyacyl-CoA dehydrogenase (3-oxotetradecanoyl-CoA) (EC 1.1.1.35), no gene assigned.
- 3-Oxohexadecanoyl-CoA + H+ + NADH <=> (S)-3-Hydroxyhexadecanoyl-CoA + NAD+ in the cytosol. 3-hydroxyacyl-CoA dehydrogenase (3-oxohexadecanoyl-CoA) (EC 1.1.1.35), no gene assigned.
- 3-Oxooctadecanoyl-CoA + H+ + NADH <=> (S)-3-Hydroxyoctadecanoyl-CoA + NAD+ in the cytosol. 3-hydroxyacyl-CoA dehydrogenase (3-oxooctadecanoyl-CoA), peroxisomal (EC 1.1.1.35), no gene assigned.

Genes: WP_008474714.1, WP_008477553.1, WP_008478853.1, WP_008479995.1, WP_083856710.1, WP_008477551.1, WP_008479285.1, WP_008477545.1, WP_008479994.1

Subsystem: Membrane Lipid Metabolism